Organism: Thermococcus sibiricus MM 739. Proteins placed by automatic annotation (unreviewed entries).

Sub-pathway: D-ribose 5-phosphate from D-ribulose 5-phosphate (non-oxidative stage)
Step 1 of 1: ribose-5-phosphate isomerase (EC 5.3.1.6). Genes: rpiA (TSIB_0900, C6A2W3)
  aldehydo-D-ribose 5-phosphate = D-ribulose 5-phosphate [RHEA:14657]

Pathway: pentose phosphate pathway (carbohydrate degradation) in Thermococcus sibiricus MM 739.
